# Efferocytosis - Uruburuella suis
KEGG pathway usu04148
Organism: Uruburuella suis (Prokaryotes > Bacteria > Betaproteobacteria > Uruburuella)
Projected from a reference pathway through KEGG orthologs, so not all of it need apply to this organism.
Class: Cellular Processes > Transport and catabolism

## Genes
  speC (LVJ78_05025): ornithine decarboxylase [K01581; EC 4.1.1.17]
  petA (LVJ78_10890): ubiquinol-cytochrome c reductase iron-sulfur subunit [K00411; EC 7.1.1.8]
